EMBL GEMs Pseudoalteromonas spongiae UST010723 006: Vitamins and Cofactor Biosynthesis
Organism: Pseudoalteromonas spongiae UST010723 006
3 reactions and 2 genes.
The model file names no subsystems; reactions are grouped by the subsystem or pathway that their identifiers have in BiGG, VMH, KEGG or MetaCyc, so a group may be only a fragment of its pathway.

- CoA + H2O → 2 H+ + Pantetheine 4'-phosphate + Adenosine 3',5'-bisphosphate in the cytosol. Acyl Carrier Protein Synthase (EC 3.6.1.-), encoded by WP_010560369.1.
- FADH2 + H+ + 5,10-Methylenetetrahydrofolate → 5-Methyltetrahydrofolate + FAD in the cytosol. 5,10-methylenetetrahydrofolate reductase (FADH2) (EC 1.7.99.5), no gene assigned.
- D-4'-Phosphopantothenate + CTP + L-Cysteine → N-((R)-4-Phosphopantothenoyl)-L-cysteine + CDP + H+ + Phosphate in the cytosol. Phosphopantothenate-cysteine ligase (EC 6.3.2.5), encoded by WP_010561926.1.

Genes: WP_010560369.1, WP_010561926.1